Glycine, serine and threonine metabolism in unclassified Christensenellaceae-Catabacteriaceae (metagenomic species pangenome msp_0751)
Subsystem of Gut microbiome atlas model msp_0751, a genome-scale metabolic model of unclassified Christensenellaceae-Catabacteriaceae (metagenomic species pangenome msp_0751). It holds 14 reactions.
The model file names no subsystems; reactions are grouped by the subsystem or pathway that their identifiers have in BiGG, VMH, KEGG or MetaCyc, so a group may be only a fragment of its pathway.

1. Succinyl-CoA:glycine C-succinyl-transferase(decarboxylating), EC 2.3.1.29, 2.3.1.37
   CoA + L-2-Amino-acetoacetate => Acetyl-CoA + Glycine  (cytosol)

2. Glycine:2-oxoglutarate aminotransferase, EC 2.6.1.4
   2-Oxoglutarate + Glycine <=> L-Glutamate + Glyoxalate  (cytosol)

3. 3-Phosphoserine:2-oxoglutarate aminotransferase, EC 2.6.1.52
   2-Oxoglutarate + phosphoserine <=> L-Glutamate + 3-Phosphonooxypyruvate  (cytosol)

4. L-2,4-diaminobutyrate:2-oxoglutarate 4-aminotransferase, EC 2.6.1.76
   L-Glutamate + L-Aspartate4-semialdehyde <=> 2-Oxoglutarate + L-2,4-Diaminobutyrate  (cytosol)

5. L-2,4-diaminobutanoate carboxy-lyase, EC 4.1.1.86
   H+ + L-2,4-Diaminobutyrate => CO2 + 1,3-Propanediamine  (cytosol)

6. 3-Phospho-D-glycerate:NAD+ 2-oxidoreductase, EC 1.1.1.95
   NADH + H+ + 3-Phosphonooxypyruvate => NAD + 3-Phosphoglycerate  (cytosol)

7. 5,10-Methylenetetrahydrofolate:glycine hydroxymethyltransferase, EC 2.1.2.1
   H2O + Glycine + 5-10-Methylenetetrahydrofolate <=> L-Serine + Tetrahydrofolate  (cytosol)

8. L-serine ammonia-lyase, EC 4.2.1.13, 4.3.1.15, 4.3.1.17, 4.3.1.19
   L-Serine => NH3 + Pyruvate  (cytosol)

9. ATP:L-aspartate 4-phosphotransferase, EC 2.7.2.4
   ATP + L-Aspartate + H+ <=> ADP + 4-Phospho-L-aspartate  (cytosol)

10. L-Aspartate-4-semialdehyde:NADP+ oxidoreductase (phosphorylating), EC 1.2.1.11
   NADP + Phosphate + L-Aspartate4-semialdehyde <=> NADPH + 4-Phospho-L-aspartate  (cytosol)

11. Sarcosine:oxygen oxidoreductase (demethylating), EC 1.5.3.1
   H2O + O2 + Sarcosine => H2O2 + Glycine + Formaldehyde  (cytosol)

12. L-Cystathionine Lysteine-lyase (deaminating), EC 4.4.1.1
   H2O + Cystathionine <=> NH3 + L-Cysteine + 2-Oxobutyrate  (cytosol)

13. L-Threonine:NAD+ oxidoreductase, EC 1.1.1.103
   NADH + H+ + L-2-Amino-acetoacetate => NAD + L-Threonine  (cytosol)

14. O-Phospho-L-homoserine phospho-lyase (adding water), EC 4.2.3.1, 4.2.99.2
   H2O + O-Phospho-L-homoserine => Phosphate + H+ + L-Threonine  (cytosol)